Glycerol degradation via glycerol kinase pathway in Algibacter luteus

Class: Polyol metabolism. Proteins placed by automatic annotation (unreviewed entries).

Sub-pathway: sn-glycerol 3-phosphate from glycerol
Step 1 of 1: glycerol kinase (EC 2.7.1.30). Genes: glpK (SAMN05216261_1005, A0A1M6C1L7)
  glycerol + ATP = sn-glycerol 3-phosphate + ADP + H(+) [RHEA:21644]
